UMP biosynthesis via de novo pathway in Mycobacterium numidiamassiliense

Class: Pyrimidine metabolism. Proteins placed by automatic annotation (unreviewed entries).

Sub-pathway: (S)-dihydroorotate from bicarbonate
Step 1 of 3: carbamoyl-phosphate synthase (glutamine-hydrolyzing) (EC 6.3.5.5); carbamoyl-phosphate synthase (ammonia) (EC 6.3.4.16). Genes: carB (MNAB215_5427, A0A2U3PHR7)
  hydrogencarbonate + L-glutamine + 2 ATP + H2O = carbamoyl phosphate + L-glutamate + 2 ADP + phosphate + 2 H(+) [RHEA:18633]
  hydrogencarbonate + NH4(+) + 2 ATP = carbamoyl phosphate + 2 ADP + phosphate + 2 H(+) [RHEA:18029]
Step 2 of 3: aspartate carbamoyltransferase (EC 2.1.3.2). Genes: pyrB (MNAB215_5431, A0A2U3PHM7)
  carbamoyl phosphate + L-aspartate = N-carbamoyl-L-aspartate + phosphate + H(+) [RHEA:20013]

Sub-pathway: orotate from (S)-dihydroorotate (quinone route)
Step 1 of 1: dihydroorotate dehydrogenase (quinone) (EC 1.3.5.2). Genes: MNAB215_4457 (A0A2U3PEQ6)
  (S)-dihydroorotate + a quinone = orotate + a quinol [RHEA:30187]

Sub-pathway: UMP from orotate
Step 1 of 2: orotate phosphoribosyltransferase (EC 2.4.2.10). Genes: pyrE (MNAB215_1155, A0A2U3P5D1)
  orotidine 5'-phosphate + diphosphate = orotate + 5-phospho-alpha-D-ribose 1-diphosphate [RHEA:10380]
Step 2 of 2: orotidine-5'-phosphate decarboxylase (EC 4.1.1.23). Genes: MNAB215_5426 (A0A2U3PHG3)
  orotidine 5'-phosphate + H(+) = UMP + CO2 [RHEA:11596]

Not placed at a step:
Other members. Genes: MNAB215_4564 (A0A2U3PF00)
